Gut microbiome atlas model msp_0953: Streptomycin biosynthesis
Organism: unclassified Gemmiger (metagenomic species pangenome msp_0953)
6 reactions.
The model file names no subsystems; reactions are grouped by the subsystem or pathway that their identifiers have in BiGG, VMH, KEGG or MetaCyc, so a group may be only a fragment of its pathway.

1. ATP:D-glucose 6-phosphotransferase (rxn00216), EC 2.7.1.1, 2.7.1.2
   ATP + D-Glucose -> ADP + D-glucose-6-phosphate  (cytosol)

2. 1D-myo-Inositol 3-phosphate phosphahydrolase (rxn00883), EC 3.1.3.25
   H2O + Inositol 3-phosphate -> Phosphate + H+ + L-Inositol  (cytosol)

3. dTTP:alpha-D-glucose-1-phosphate thymidylyltransferase (rxn01675), EC 2.7.7.24, 2.7.7.33
   Glucose-1-phosphate + TTP <-> PPi + dTDPglucose  (cytosol)

4. dTDPglucose 4,6-hydro-lyase (rxn01997), EC 4.2.1.46
   dTDPglucose -> H2O + dTDP-4-oxo-6-deoxy-D-glucose  (cytosol)

5. dTDP-4-dehydro-6-deoxy-D-glucose 3,5-epimerase (rxn02000), EC 5.1.3.13
   dTDP-4-oxo-6-deoxy-D-glucose <-> dTDP-4-oxo-L-rhamnose  (cytosol)

6. dTDP-6-deoxy-L-mannose:NADP+ 4-oxidoreductase (rxn02003), EC 1.1.1.133
   NADPH + H+ + dTDP-4-oxo-L-rhamnose -> NADP + dTDP-rhamnose  (cytosol)